A KEGG organism pathway
Organism: Enterobacter roggenkampii DSM 16690 (Prokaryotes > Bacteria > Enterobacteria > Enterobacter)
Genes are placed on KEGG's reference pathway by orthology. The organism may not use every step.

[Reaction sequence 1]
1) Pyruvate + Thiamin diphosphate => 2-(alpha-Hydroxyethyl)thiamine diphosphate. Pyruvate + Thiamin diphosphate <=> 2-(alpha-Hydroxyethyl)thiamine diphosphate + CO2 (R00014, EC 1.2.4.1). Catalysed by pyruvate dehydrogenase E1 component: BFV67_03625.
2) 2-(alpha-Hydroxyethyl)thiamine diphosphate + Enzyme N6-(lipoyl)lysine <=> [Dihydrolipoyllysine-residue acetyltransferase] S-acetyldihydrolipoyllysine + Thiamin diphosphate (R03270, EC 1.2.4.1). Catalysed by pyruvate dehydrogenase E1 component: BFV67_03625.
3) [Dihydrolipoyllysine-residue acetyltransferase] S-acetyldihydrolipoyllysine <=> Acetyl-CoA + Enzyme N6-(dihydrolipoyl)lysine. Acetyl-CoA + Enzyme N6-(dihydrolipoyl)lysine <=> CoA + [Dihydrolipoyllysine-residue acetyltransferase] S-acetyldihydrolipoyllysine (R02569, EC 2.3.1.12). Catalysed by pyruvate dehydrogenase E2 component (dihydrolipoyllysine-residue acetyltransferase): aceF (BFV67_03630).
- Alternative to steps 1-3: Pyruvate => Acetyl-CoA. Pyruvate + CoA + NAD+ <=> Acetyl-CoA + CO2 + NADH + H+ (R00209, EC 1.2.1.104). Catalysed by pyruvate dehydrogenase E1 component: BFV67_03625; dihydrolipoyl dehydrogenase: BFV67_03635; pyruvate dehydrogenase E2 component (dihydrolipoyllysine-residue acetyltransferase): aceF. Alternatively: 2 Reduced ferredoxin + Acetyl-CoA + CO2 + 2 H+ <=> 2 Oxidized ferredoxin + Pyruvate + CoA (R01196, EC 1.2.7.1). Catalysed by pyruvate-ferredoxin/flavodoxin oxidoreductase: BFV67_11560. Alternatively: Pyruvate + CoA + Oxidized flavodoxin <=> Acetyl-CoA + CO2 + Reduced flavodoxin (R10866, EC 1.2.8.1). Catalysed by pyruvate-ferredoxin/flavodoxin oxidoreductase: BFV67_11560.
4) Enzyme N6-(dihydrolipoyl)lysine <=> Enzyme N6-(lipoyl)lysine. Enzyme N6-(dihydrolipoyl)lysine + NAD+ <=> Enzyme N6-(lipoyl)lysine + NADH + H+ (R07618, EC 1.8.1.4). Catalysed by dihydrolipoyl dehydrogenase: BFV67_03635.

[Reaction sequence 2]
1) Acetyl-CoA <=> Acetyl phosphate. Acetyl-CoA + Orthophosphate <=> CoA + Acetyl phosphate (R00230, EC 2.3.1.8). Catalysed by phosphate acetyltransferase: BFV67_15390.
2) Acetyl phosphate <=> Acetate. ATP + Acetate <=> ADP + Acetyl phosphate (R00315, EC 2.7.2.1). Catalysed by acetate kinase: BFV67_15385.

[Reaction sequence 3]
1) Phosphoenolpyruvate + CO2 => Oxaloacetate. Orthophosphate + Oxaloacetate <=> H2O + Phosphoenolpyruvate + CO2 (R00345, EC 4.1.1.31). Catalysed by phosphoenolpyruvate carboxylase: BFV67_21540.
2) Oxaloacetate <=> (S)-Malate. (S)-Malate + NAD+ <=> Oxaloacetate + NADH + H+ (R00342, EC 1.1.1.37). Catalysed by malate dehydrogenase: BFV67_19740.

[Further reactions]
- (S)-Malate <=> Pyruvate + CO2. (S)-Malate + NADP+ <=> Pyruvate + CO2 + NADPH + H+ (R00216, EC 1.1.1.40). Catalysed by malate dehydrogenase (oxaloacetate-decarboxylating)(NADP+): BFV67_16005.
- Pyruvate <=> Phosphoenolpyruvate. ATP + Pyruvate + H2O <=> AMP + Phosphoenolpyruvate + Orthophosphate (R00199, EC 2.7.9.2). Catalysed by pyruvate, water dikinase: BFV67_08795.
- Phosphoenolpyruvate => Pyruvate. ATP + Pyruvate <=> ADP + Phosphoenolpyruvate (R00200, EC 2.7.1.40). Catalysed by pyruvate kinase: BFV67_08910, BFV67_13305.
- Acetyl phosphate => Acetate. Acetyl phosphate + H2O <=> Acetate + Orthophosphate (R00317, EC 3.6.1.7). Catalysed by acylphosphatase: BFV67_07460.
- Acetyl-CoA + Formate <=> Pyruvate. Acetyl-CoA + Formate <=> CoA + Pyruvate (R00212, EC 2.3.1.54). Catalysed by formate C-acetyltransferase: BFV67_07165, BFV67_19225.
- Acetate <=> Acetyl adenylate. ATP + Acetate <=> Diphosphate + Acetyl adenylate (R00316, EC 6.2.1.1). Catalysed by acetyl-CoA synthetase: BFV67_01610.
- Acetyl adenylate <=> Acetyl-CoA. Acetyl adenylate + CoA <=> AMP + Acetyl-CoA (R00236, EC 6.2.1.1). Catalysed by acetyl-CoA synthetase: BFV67_01610.
- Acetyl-CoA => Acetoacetyl-CoA. 2 Acetyl-CoA <=> CoA + Acetoacetyl-CoA (R00238, EC 2.3.1.9). Catalysed by acetyl-CoA C-acetyltransferase: BFV67_17870.
- Acetyl-CoA => (S)-Malate. (S)-Malate + CoA <=> Acetyl-CoA + H2O + Glyoxylate (R00472, EC 2.3.3.9). Catalysed by malate synthase: BFV67_01130.
- (S)-Malate <=> Pyruvate. (S)-Malate + NAD+ <=> Pyruvate + CO2 + NADH + H+ (R00214, EC 1.1.1.38). Catalysed by malate dehydrogenase (oxaloacetate-decarboxylating): BFV67_11140, BFV67_11345.
- Pyruvate => Acetate. Pyruvate + Ubiquinone + H2O <=> Acetate + Ubiquinol + CO2 (R03145, EC 1.2.5.1). Catalysed by pyruvate dehydrogenase (quinone): BFV67_06970.
- Acetyl-CoA => Malonyl-CoA. ATP + Acetyl-CoA + HCO3- <=> ADP + Orthophosphate + Malonyl-CoA (R00742, EC 6.4.1.2). Catalysed by acetyl-CoA carboxylase, biotin carboxylase subunit: BFV67_19860; acetyl-CoA carboxylase carboxyl transferase subunit alpha: BFV67_03935; acetyl-CoA carboxylase carboxyl transferase subunit beta: BFV67_15510; acetyl-CoA carboxylase biotin carboxyl carrier protein: BFV67_19855.
- Acetyl-CoA => alpha-Isopropylmalate. alpha-Isopropylmalate + CoA <=> Acetyl-CoA + 3-Methyl-2-oxobutanoic acid + H2O (R01213, EC 2.3.3.13). Catalysed by 2-isopropylmalate synthase: BFV67_03430, BFV67_17135.
- Pyruvate <=> (R)-Lactate. (R)-Lactate + Quinone <=> Pyruvate + Hydroquinone (R11591, EC 1.1.5.12). Catalysed by D-lactate dehydrogenase (quinone): BFV67_14520.
- (R)-Lactate <=> Pyruvate. (R)-Lactate + NAD+ <=> Pyruvate + NADH + H+ (R00704, EC 1.1.1.28). Catalysed by D-lactate dehydrogenase (quinone): BFV67_14520; D-lactate dehydrogenase: BFV67_09770.
- Oxaloacetate <=> Phosphoenolpyruvate. ATP + Oxaloacetate <=> ADP + Phosphoenolpyruvate + CO2 (R00341, EC 4.1.1.49). Catalysed by phosphoenolpyruvate carboxykinase (ATP): BFV67_20505.
- Phosphoenolpyruvate => Pyruvate. Nucleoside triphosphate + Pyruvate <=> NDP + Phosphoenolpyruvate (R02320, EC 2.7.1.40). Catalysed by pyruvate kinase: BFV67_08910, BFV67_13305.
- (S)-Malate <=> Fumarate. (S)-Malate <=> Fumarate + H2O (R01082, EC 4.2.1.2). Catalysed by fumarate hydratase D: BFV67_08940; fumarate hydratase, class I: BFV67_09250, BFV67_13875; fumarate hydratase, class II: BFV67_09255.
- Fumarate => Succinate. Quinone + Succinate <=> Hydroquinone + Fumarate (R02164, EC 1.3.5.1). Catalysed by succinate dehydrogenase flavoprotein subunit: BFV67_01975; succinate dehydrogenase iron-sulfur subunit: BFV67_01970; succinate dehydrogenase subunit C: BFV67_01965; succinate dehydrogenase subunit D: BFV67_01960.
- (S)-Malate <=> Oxaloacetate. (S)-Malate + FAD <=> Oxaloacetate + FADH2 (R01257, EC 1.1.5.4). Catalysed by malate dehydrogenase (quinone): BFV67_15120.
- (S)-Lactate => Pyruvate. (S)-Lactate + 2 Ferricytochrome c <=> Pyruvate + 2 Ferrocytochrome c + 2 H+ (R00196, EC 1.1.2.3). Catalysed by L-lactate dehydrogenase (cytochrome): lldD (BFV67_00615).
- Ethanol <=> Acetaldehyde. Ethanol + NADP+ <=> Acetaldehyde + NADPH + H+ (R00746, EC 1.1.1.2). Catalysed by alcohol/geraniol dehydrogenase (NADP+): BFV67_19640.
- Acetaldehyde <=> Acetyl-CoA. Acetaldehyde + CoA + NAD+ <=> Acetyl-CoA + NADH + H+ (R00228, EC 1.2.1.10). Catalysed by acetaldehyde dehydrogenase / alcohol dehydrogenase: BFV67_12530.
- Acetaldehyde <=> Acetate. Acetaldehyde + NAD+ + H2O <=> Acetate + NADH + H+ (R00710, EC 1.2.1.3). Catalysed by aldehyde dehydrogenase (NAD+): BFV67_02710.
- Acetaldehyde <=> Acetate. Acetaldehyde + NADP+ + H2O <=> Acetate + NADPH + H+ (R00711, EC 1.2.1.-). Catalysed by aldehyde dehydrogenase: BFV67_00675.
- Ethanol <=> Acetaldehyde. Ethanol + NAD+ <=> Acetaldehyde + NADH + H+ (R00754, EC 1.1.1.1). Catalysed by S-(hydroxymethyl)glutathione dehydrogenase / alcohol dehydrogenase: BFV67_10290; acetaldehyde dehydrogenase / alcohol dehydrogenase: BFV67_12530; alcohol dehydrogenase, propanol-preferring: BFV67_11150.
- (R)-S-Lactoylglutathione => (R)-Lactate. (R)-S-Lactoylglutathione + H2O <=> Glutathione + (R)-Lactate (R01736, EC 3.1.2.6). Catalysed by hydroxyacylglutathione hydrolase: BFV67_04075, BFV67_07280.
- (R)-Lactaldehyde <=> Methylglyoxal. (R)-Lactaldehyde + NAD+ <=> Methylglyoxal + NADH + H+ (R02527, EC 1.1.1.79). Catalysed by glyoxylate/hydroxypyruvate reductase: BFV67_07835.
- (R)-S-Lactoylglutathione <=> Methylglyoxal. (R)-S-Lactoylglutathione <=> Glutathione + Methylglyoxal (R02530, EC 4.4.1.5). Catalysed by lactoylglutathione lyase: BFV67_02670, BFV67_09065.

[Other genes on the map]
- BFV67_00855: bifunctional glyoxylate/hydroxypyruvate reductase B [K00090; EC 1.1.1.79, 1.1.1.81, 1.1.1.215]
- BFV67_13025: isomerase/hydrolase [K29029; EC 5.3.2.2]

This pathway is Pyruvate metabolism - Enterobacter roggenkampii DSM 16690.
KEGG pathway ern00620
Class: Metabolism > Carbohydrate metabolism

[Modules complete in this genome]
- Phosphate acetyltransferase-acetate kinase pathway, acetyl-CoA => acetate (M00579)
- CAM (Crassulacean acid metabolism), dark (M00168)
- Pyruvate oxidation, pyruvate => acetyl-CoA (M00307)
